A KEGG organism pathway
Organism: Shewanella psychrotolerans (Prokaryotes > Bacteria > other Gammaproteobacteria > Shewanella)
The steps and any description are KEGG's general ones. This genome's genes are matched to them by orthology.
Only part of this genome's gene assignments is listed here.

## Reactions
Benzoyl phosphate => Benzoate. Benzoyl phosphate + H2O <=> Benzoate + Orthophosphate (R01421, EC 3.6.1.7). Catalysed by acylphosphatase: K0I62_11700.
Crotonoyl-CoA => (S)-3-Hydroxybutanoyl-CoA. (S)-3-Hydroxybutanoyl-CoA <=> Crotonoyl-CoA + H2O (R03026, EC 4.2.1.17). Catalysed by enoyl-CoA hydratase: K0I62_01350, K0I62_02760.
Benzamide => Benzoate. Benzamide + H2O <=> Benzoate + Ammonia (R05590, EC 3.5.1.4). Catalysed by amidase: K0I62_02240.

The pathway described above: Aminobenzoate degradation - Shewanella psychrotolerans
KEGG pathway spsj00627
Class: Metabolism > Xenobiotics biodegradation and metabolism
